One subsystem of KBase model GCF_000346595.1, a genome-scale metabolic model of Candidatus Liberibacter asiaticus str. gxpsy: 14 reactions and 11 genes.
The model file names no subsystems; reactions are grouped by the subsystem or pathway that their identifiers have in BiGG, VMH, KEGG or MetaCyc, so a group may be only a fragment of its pathway.

1. Transport of dicarboxylates, extracellular, EC 2.A.56.-.-
   H+ [extracellular space] + Fumarate [extracellular space] <=> H+ [cytosol] + Fumarate [cytosol]
   Genes: WSI_RS01260

2. Transport of succinate, extracellular, EC 2.A.56.-.-
   Succinate [extracellular space] + H+ [extracellular space] <=> Succinate [cytosol] + H+ [cytosol]
   Genes: WSI_RS01260

3. cytochrome oxidase bo3 (ubiquinol-8: 2.5 protons)
   0.5 O2 [cytosol] + 2.5 H+ [cytosol] + Ubiquinol-8 [cytosol] => H2O [cytosol] + 2.5 H+ [extracellular space] + Ubiquinone-8 [cytosol]
   Genes: WSI_RS01700 or WSI_RS01690 or WSI_RS01685 or WSI_RS01695 or WSI_RS04580

4. Mg2+-importing ATPase, EC 3.6.3.2, 7.2.2.m
   H2O [cytosol] + ATP [cytosol] + Mg [extracellular space] => ADP [cytosol] + Phosphate [cytosol] + H+ [cytosol] + Mg [cytosol]

5. Proton sodium antiport
   H+ [cytosol] + Na+ [extracellular space] <=> H+ [extracellular space] + Na+ [cytosol]
   Genes: WSI_RS01140

6. ABC-type manganese permease complex, EC 3.6.3.35, 3.A.1.15.-, 7.2.2.c
   H2O [cytosol] + ATP [cytosol] + Mn2+ [extracellular space] => ADP [cytosol] + Phosphate [cytosol] + Mn2+ [cytosol] + H+ [cytosol]
   Genes: WSI_RS03265 and WSI_RS03270 and WSI_RS03260 and WSI_RS03275

7. O2 transport via diffusion
   O2 [extracellular space] <=> O2 [cytosol]

8. Maltose permease MAL31, EC 2.A.56.-.-
   H+ [extracellular space] + L-Malate [extracellular space] <=> H+ [cytosol] + L-Malate [cytosol]
   Genes: WSI_RS01260

9. CO2 transporter via diffusion
   CO2 [extracellular space] <=> CO2 [cytosol]

10. Copper transport via ABC system
   H2O [cytosol] + ATP [cytosol] + Cu2+ [extracellular space] => ADP [cytosol] + Phosphate [cytosol] + Cu2+ [cytosol] + H+ [cytosol]

11. cobalt transport in/out via permease (no H+)
   Co2+ [extracellular space] => Co2+ [cytosol]

12. sulfate transport in via proton symport, EC 2.A.53.-.-
   Sulfate [extracellular space] + H+ [extracellular space] => Sulfate [cytosol] + H+ [cytosol]

13. chlorideion transport out via diffusion
   Cl- [extracellular space] => Cl- [cytosol]

14. Ammonia transport via diffusion
   NH3 [extracellular space] => NH3 [cytosol]

Subsystem: Transport